MapMan bin: Protein translocation > endoplasmic reticulum > GET post-translational insertion system > component GET3
Species: Amborella trichopoda
Database: MapMan bin assignment (PLAZA 5.0)
Identifier: 23.3.2.1
Parent bin: Protein translocation > endoplasmic reticulum > GET post-translational insertion system

Genes assigned to this bin (1):
- ATR0757G138
